# Zosma16g01200 targets (part 2 of 2)

Organism: Zostera marina
Source: PlantRegMap
Method: promoter scan with the factor's binding motif, no further support

Genes with the motif in their promoter, continued:
Zosma28g00240, Zosma290g00040, Zosma200g00210, Zosma31g00100, Zosma56g01430, Zosma124g00230, Zosma105g00160, Zosma235g00290, Zosma13g00230, Zosma221g00180, Zosma562g00030, Zosma337g00010, Zosma106g00240, Zosma58g00670, Zosma124g00240, Zosma186g00010, Zosma11g00720, Zosma18g00110, Zosma121g00010, Zosma38g00700, Zosma202g00030, Zosma427g00160, Zosma1g01420, Zosma52g01200, Zosma10g00580,
Zosma41g01230, Zosma132g00100, Zosma5g01670, Zosma181g00430, Zosma5g01830, Zosma10g00260, Zosma161g00090, Zosma14g00610, Zosma135g00240, Zosma522g00050, Zosma122g00250, Zosma13g01290, Zosma3g00200, Zosma44g00620, Zosma20g00270, Zosma21g00960, Zosma25g00090, Zosma256g00030, Zosma9g01190, Zosma160g00290, Zosma425g00190, Zosma9953g00020, Zosma3g00810, Zosma1249g00030, Zosma44g01610,
Zosma156g00200, Zosma6g02300, Zosma2g03240, Zosma144g00050, Zosma124g00290, Zosma24g00330, Zosma47g00140, Zosma86g00510, Zosma222g00310, Zosma18g01180, Zosma32g00460, Zosma1g02070, Zosma79g00580, Zosma88g00400, Zosma310g00160, Zosma161g00150, Zosma275g00110, Zosma67g00080, Zosma193g00520, Zosma339g00080, Zosma48g00070, Zosma31g00360, Zosma111g00270, Zosma30g01030, Zosma46g00180,
Zosma31g01030, Zosma18g01050, Zosma31g00370, Zosma49g00990, Zosma30g01230, Zosma24g00290, Zosma1g01180, Zosma14g01430, Zosma121g00020, Zosma24g00320, Zosma64g00670, Zosma305g00060, Zosma27g01140, Zosma252g00040, Zosma2g00870, Zosma9293g00010, Zosma200g00140, Zosma23g00660, Zosma115g00230, Zosma189g00040, Zosma283g00100, Zosma149g00250, Zosma228g00240, Zosma101g00580, Zosma6g00300,
Zosma85g00800, Zosma14g00470, Zosma30g00040, Zosma97g00440, Zosma14g00330, Zosma47g00370, Zosma14g00670, Zosma137g00500, Zosma67g00100, Zosma125g00330, Zosma9g01770, Zosma241g00410, Zosma2g00980, Zosma147g00070, Zosma393g00100, Zosma23g00920, Zosma41g00340, Zosma176g00220, Zosma292g00070, Zosma31g00040, Zosma209g00080, Zosma174g00300, Zosma200g00120, Zosma15g00460, Zosma345g00070,
Zosma279g00020, Zosma35g00530, Zosma13g01150, Zosma33g01330, Zosma14g01100, Zosma82g00700, Zosma87g01020, Zosma28g00470, Zosma87g00940, Zosma248g00340, Zosma145g00190, Zosma52g01050, Zosma205g00080, Zosma63g00670, Zosma74g00810, Zosma5g02440, Zosma125g00700, Zosma118g00180, Zosma4g01400, Zosma63g00170, Zosma81g00290, Zosma2g01000, Zosma99g00200, Zosma12g00220, Zosma25g00540,
Zosma209g00340, Zosma31g01480, Zosma59g00450, Zosma388g00070, Zosma23g00140, Zosma24g00260, Zosma16g00730, Zosma181g00370, Zosma222g00300, Zosma81g01020, Zosma178g00190, Zosma91g00090, Zosma87g00850, Zosma96g00270, Zosma286g00080, Zosma234g00180, Zosma192g00190, Zosma24g00780, Zosma237g00350, Zosma342g00010, Zosma30g00140, Zosma185g00450, Zosma52g01000, Zosma67g00130, Zosma27g00010,
Zosma97g00580, Zosma79g00100, Zosma170g00480, Zosma10g00800, Zosma106g00750, Zosma55g00370, Zosma180g00050, Zosma174g00360, Zosma291g00090, Zosma35g00540, Zosma107g00610, Zosma7g01470, Zosma207g00020, Zosma782g00020, Zosma153g00170, Zosma18g00160, Zosma122g00810, Zosma150g00090, Zosma125g00040, Zosma3g01620, Zosma607g00030, Zosma54g00080, Zosma26g00460, Zosma93g00310, Zosma11g00300,
Zosma6g02110, Zosma339g00030, Zosma171g00030, Zosma6g02050, Zosma21g00440, Zosma522g00060, Zosma21g00100, Zosma70g00070, Zosma52g00400, Zosma63g00220, Zosma43g00660, Zosma2g02500, Zosma37g00650, Zosma35g00800, Zosma197g00140, Zosma3g00180, Zosma17g00740, Zosma133g00690, Zosma47g00060, Zosma270g00200, Zosma169g00390, Zosma85g01090, Zosma82g00750, Zosma5g00670, Zosma4g00070,
Zosma75g00120, Zosma173g00080, Zosma111g00430, Zosma376g00060, Zosma224g00230, Zosma287g00050, Zosma291g00080, Zosma413g00050, Zosma33g01240, Zosma133g00730, Zosma124g00350, Zosma77g00960, Zosma418g00160, Zosma288g00300, Zosma487g00020, Zosma265g00170, Zosma27g00350, Zosma79g00360, Zosma21g00190, Zosma15g01120, Zosma16g01360, Zosma253g00180, Zosma38g00210, Zosma106g00490, Zosma172g00060,
Zosma251g00240, Zosma349g00120, Zosma146g00190, Zosma52g00180, Zosma2g02780, Zosma366g00070, Zosma486g00170, Zosma2g03340, Zosma23g01010, Zosma2g02620, Zosma14g00950, Zosma46g00100, Zosma135g00350, Zosma142g00110, Zosma65g00030, Zosma113g00280, Zosma122g00510, Zosma40g00060, Zosma323g00140, Zosma109g00220, Zosma14g01590, Zosma106g00650, Zosma4g01800, Zosma425g00100, Zosma17g01120,
Zosma89g01110, Zosma10g00410, Zosma174g00030, Zosma4g01760, Zosma86g00540, Zosma166g00750, Zosma199g00130, Zosma604g00010, Zosma422g00030, Zosma94g00510, Zosma170g00390, Zosma95g00030, Zosma1g01170, Zosma69g00050, Zosma97g00620, Zosma35g00170, Zosma379g00040, Zosma148g00360, Zosma33g00610, Zosma8g01810, Zosma78g00040, Zosma165g00090, Zosma14g00820, Zosma21g00200, Zosma419g00020,
Zosma137g00090, Zosma52g00580, Zosma34g00980, Zosma92g00920, Zosma133g00570, Zosma21g00530, Zosma7g01210, Zosma74g00890, Zosma45g00770, Zosma238g00090, Zosma50g00020, Zosma212g00080, Zosma477g00100, Zosma1255g00020, Zosma100g00330, Zosma180g00030, Zosma4g00460, Zosma169g00200, Zosma241g00280, Zosma15g01490, Zosma38g00030, Zosma27g01160, Zosma331g00130, Zosma195g00180, Zosma19g00390,
Zosma185g00490, Zosma2g02260, Zosma14g00230, Zosma34g00800, Zosma43g00250, Zosma205g00050, Zosma401g00210, Zosma118g00270, Zosma35g00420, Zosma42g00160, Zosma258g00170, Zosma124g00330, Zosma425g00010, Zosma222g00170, Zosma273g00030, Zosma82g00850, Zosma323g00180, Zosma6g00210, Zosma72g00210, Zosma324g00160, Zosma224g00290, Zosma313g00230, Zosma265g00320, Zosma64g00100, Zosma1g00570,
Zosma20g01430, Zosma166g00570, Zosma65g00230, Zosma56g00350, Zosma177g00350, Zosma261g00220, Zosma213g00050, Zosma136g00270, Zosma28g00770, Zosma408g00150, Zosma2314g00020, Zosma14g01740, Zosma3g01480, Zosma4g00340, Zosma108g00360, Zosma5g02800, Zosma10g00240, Zosma272g00040, Zosma3g01740, Zosma1063g00010, Zosma38g00740, Zosma10g00730, Zosma221g00210, Zosma125g00150, Zosma6g00810,
Zosma200g00130, Zosma96g00440, Zosma97g00890, Zosma36g00290, Zosma78g00390, Zosma376g00070, Zosma30g00370, Zosma243g00150, Zosma129g00320, Zosma86g00120, Zosma14g01750, Zosma6g01370, Zosma25g01320, Zosma89g00090, Zosma323g00130, Zosma26g00820, Zosma18g00230, Zosma273g00160, Zosma199g00340, Zosma5g01710, Zosma190g00140, Zosma13g01300, Zosma19g00440, Zosma158g00250, Zosma83g00360,
Zosma254g00040, Zosma202g00350, Zosma56g00830, Zosma50g00840, Zosma208g00460, Zosma29g01560, Zosma155g00440, Zosma41g01270, Zosma317g00150, Zosma267g00290, Zosma44g01070, Zosma23g00930, Zosma78g00120, Zosma129g00100, Zosma85g01250, Zosma139g00190, Zosma12g00210, Zosma22g01400, Zosma573g00060, Zosma135g00260, Zosma135g00450, Zosma38g01040, Zosma753g00020, Zosma111g00240, Zosma292g00080,
Zosma52g01430, Zosma161g00100, Zosma109g00130, Zosma95g00360, Zosma34g00690, Zosma38g00900, Zosma7g00490, Zosma418g00030, Zosma62g00250, Zosma201g00060, Zosma2g00270, Zosma76g00270, Zosma53g00300, Zosma198g00280, Zosma22g01240, Zosma72g00050, Zosma37g00180, Zosma42g01000, Zosma114g00520, Zosma99g00610, Zosma170g00080, Zosma159g00480, Zosma98g00080, Zosma117g00260, Zosma920g00020,
Zosma273g00120, Zosma76g00110, Zosma4g00010, Zosma5g01480, Zosma3g00850, Zosma21g00920, Zosma87g01080, Zosma16g00980, Zosma2g00940, Zosma69g00160, Zosma167g00080, Zosma2g02410, Zosma79g00610, Zosma97g00450, Zosma54g01200, Zosma81g00940, Zosma44g00750, Zosma42g00310, Zosma76g01040, Zosma383g00070, Zosma29g00870, Zosma250g00100, Zosma87g00550, Zosma22g00900, Zosma2g01020,
Zosma345g00110, Zosma14g01190, Zosma287g00130, Zosma36g00100, Zosma166g00410, Zosma278g00070, Zosma33g00200, Zosma13g00900, Zosma131g00120, Zosma67g00530, Zosma98g00090, Zosma226g00190, Zosma33g00530, Zosma81g00180, Zosma6g01460, Zosma127g00290, Zosma108g00130, Zosma177g00230, Zosma13g00820, Zosma53g00170, Zosma20g00790, Zosma126g00140, Zosma111g00100, Zosma104g00110, Zosma9g00160,
Zosma111g00160, Zosma72g00560, Zosma4g00490, Zosma82g00340, Zosma398g00080, Zosma95g00700, Zosma42g00710, Zosma1g03060, Zosma169g00310, Zosma52g00700, Zosma33g00350, Zosma86g00360, Zosma22g01160, Zosma22g00590, Zosma239g00090, Zosma82g00220, Zosma27g01370, Zosma307g00290, Zosma10g00040, Zosma1g03880, Zosma327g00050, Zosma101g00440, Zosma38g01340, Zosma317g00110, Zosma212g00050,
Zosma45g00360, Zosma15g01320, Zosma51g00050, Zosma199g00170, Zosma63g00200, Zosma226g00200, Zosma4g01270, Zosma193g00290, Zosma264g00130, Zosma215g00230, Zosma65g00340, Zosma18g01170, Zosma64g00380, Zosma1g00650, Zosma55g00170, Zosma92g00310, Zosma42g00570, Zosma1g01870, Zosma2g02270, Zosma290g00070, Zosma418g00170, Zosma24g01390, Zosma271g00040, Zosma87g00380, Zosma20g01290,
Zosma38g00190, Zosma37g00120, Zosma486g00150, Zosma34g00470, Zosma158g00230, Zosma125g00590, Zosma94g00560, Zosma33g00840, Zosma132g00460, Zosma82g00260, Zosma144g00210, Zosma24g01090, Zosma104g00320, Zosma8g00250, Zosma91g00270, Zosma225g00110, Zosma112g00070, Zosma81g00390, Zosma5g01890, Zosma393g00090, Zosma730g00030, Zosma310g00220, Zosma38g01350, Zosma60g00420, Zosma62g00390,
Zosma14g00790, Zosma36g00110, Zosma4g00880, Zosma264g00020, Zosma318g00090, Zosma56g00520, Zosma287g00120, Zosma64g00820, Zosma91g00300, Zosma1g00430, Zosma6g00080, Zosma224g00350, Zosma18g01290, Zosma142g00120, Zosma372g00120, Zosma178g00140, Zosma277g00240, Zosma11g00370, Zosma2g03580, Zosma33g00970, Zosma2g02420, Zosma52g00120, Zosma288g00250, Zosma320g00040, Zosma167g00020,
Zosma37g01120, Zosma7g01620, Zosma138g00100, Zosma125g00690, Zosma156g00240, Zosma2g01470, Zosma192g00070, Zosma6g00390, Zosma44g00430, Zosma43g00320, Zosma72g00630, Zosma224g00190, Zosma90g00250, Zosma154g00500, Zosma10g00170, Zosma393g00190, Zosma157g00090, Zosma93g00760, Zosma31g01370, Zosma13g00400, Zosma159g00210, Zosma7g01200, Zosma294g00180, Zosma81g00090, Zosma80g00220,
Zosma275g00090, Zosma89g00680, Zosma398g00070, Zosma7g00550, Zosma168g00060, Zosma362g00020, Zosma234g00170, Zosma21g00260, Zosma178g00220, Zosma14g00030, Zosma29g00680, Zosma231g00070, Zosma76g00840, Zosma268g00010, Zosma13g00270, Zosma84g00470, Zosma50g00890, Zosma52g00340, Zosma118g00340, Zosma160g00150, Zosma26g00900, Zosma35g00180, Zosma133g00110, Zosma72g00460, Zosma174g00160,
Zosma192g00230, Zosma99g00010, Zosma25g01680, Zosma782g00030, Zosma79g00110, Zosma313g00240, Zosma44g00270, Zosma422g00020, Zosma93g00340, Zosma177g00320, Zosma248g00320, Zosma99g00540, Zosma89g00060, Zosma11g00640, Zosma33g00460, Zosma54g00150, Zosma135g00330, Zosma21g00420, Zosma109g00270, Zosma125g00220, Zosma80g00360, Zosma82g00660, Zosma149g00090, Zosma1g01680, Zosma11343g00010,
Zosma2g00810, Zosma30g00340, Zosma6g00680, Zosma149g00100, Zosma29g00510, Zosma112g00290, Zosma170g00220, Zosma1g00930, Zosma223g00330, Zosma87g00820, Zosma13g01270, Zosma91g00860, Zosma2g00950, Zosma20g01420, Zosma196g00080, Zosma137g00160, Zosma9g00820, Zosma208g00360, Zosma18g01130, Zosma24g01200, Zosma21g00490, Zosma107g00460, Zosma148g00320, Zosma24g00160, Zosma74g00310,
Zosma462g00030, Zosma83g00250, Zosma23g00410, Zosma123g00530, Zosma82g00490, Zosma323g00190, Zosma1g03320, Zosma33g00850, Zosma62g00200, Zosma81g00560, Zosma4g01150, Zosma66g00070, Zosma123g00240, Zosma29g01050, Zosma72g00090, Zosma160g00200, Zosma20g01000, Zosma72g00550, Zosma135g00080, Zosma24g01130, Zosma53g00690, Zosma54g00670, Zosma15g00330, Zosma79g00240, Zosma248g00370,
Zosma87g00320, Zosma2g02690, Zosma69g00420, Zosma305g00120, Zosma5g02640, Zosma109g00390, Zosma41g00580, Zosma81g00680, Zosma5g02540, Zosma13g00640, Zosma399g00020, Zosma376g00170, Zosma1109g00010, Zosma13g00340, Zosma55g00510, Zosma58g00940, Zosma96g00690, Zosma96g00350, Zosma206g00070, Zosma223g00210, Zosma106g00440, Zosma40g00580, Zosma13g01250, Zosma78g00920, Zosma194g00040,
Zosma92g00460, Zosma178g00160, Zosma303g00140, Zosma48g00630, Zosma241g00350, Zosma58g00530, Zosma162g00480, Zosma3g01000, Zosma452g00110, Zosma1g01740, Zosma1g03860, Zosma307g00180, Zosma10g01340, Zosma25g00920, Zosma107g00730, Zosma1g01850, Zosma120g00200, Zosma44g00090, Zosma32g00830, Zosma97g00270, Zosma107g00280, Zosma3g01610, Zosma127g00330, Zosma290g00120, Zosma42g00810,
Zosma282g00100, Zosma2g02630, Zosma135g00070, Zosma1g00050, Zosma335g00010, Zosma223g00260, Zosma5g00970, Zosma79g00320, Zosma181g00360, Zosma302g00030, Zosma52g00130, Zosma1g03190, Zosma597g00030, Zosma31g01340, Zosma79g00570, Zosma136g00220, Zosma4g01280, Zosma375g00240, Zosma38g00530, Zosma69g00070, Zosma25g01460, Zosma8g01150, Zosma43g00380, Zosma81g00130, Zosma99g00350,
Zosma237g00100, Zosma34g00350, Zosma1g03760, Zosma28g00920, Zosma80g00150, Zosma8g00890, Zosma143g00040, Zosma44g00950, Zosma16g00040, Zosma44g00310, Zosma401g00160, Zosma288g00370, Zosma318g00080, Zosma20g01450, Zosma487g00090, Zosma264g00240, Zosma6g00660, Zosma106g00350, Zosma121g00410, Zosma21g01110, Zosma42g00820, Zosma1g00110, Zosma248g00120, Zosma29g00170, Zosma56g00750,
Zosma78g00850, Zosma206g00090, Zosma2g00840, Zosma14g01210, Zosma7g00500, Zosma77g00830, Zosma136g00130, Zosma121g00600, Zosma191g00110, Zosma24g00540, Zosma159g00400, Zosma1g00410, Zosma15g01270, Zosma52g00270, Zosma182g00060, Zosma107g00060, Zosma40g00380, Zosma55g00350, Zosma5g03010, Zosma136g00360, Zosma16g00840, Zosma34g00680, Zosma122g00290, Zosma25g00270, Zosma140g00210,
Zosma94g00570, Zosma522g00040, Zosma66g00390, Zosma24g00620, Zosma19g00800, Zosma189g00060, Zosma38g00960, Zosma25g00150, Zosma31g00720, Zosma225g00300, Zosma91g00050, Zosma103g00500, Zosma135g00360, Zosma91g00630, Zosma72g00250, Zosma89g01320, Zosma6g00790, Zosma548g00080, Zosma11g00190, Zosma490g00010, Zosma79g00350, Zosma205g00060, Zosma111g00380, Zosma1g03920, Zosma111g00050,
Zosma97g00770, Zosma171g00110, Zosma17g00650, Zosma6g01830, Zosma95g00440, Zosma146g00620, Zosma16g00030, Zosma21g00730, Zosma101g00260, Zosma6g01580, Zosma5g02300, Zosma270g00120, Zosma35g00500, Zosma91g00260, Zosma115g00090, Zosma3g01330, Zosma139g00200, Zosma10g01100, Zosma40g00480, Zosma201g00110, Zosma361g00140, Zosma49g00410, Zosma161g00830, Zosma8g00980, Zosma77g00880,
Zosma207g00110, Zosma185g00540, Zosma238g00040, Zosma1g02340, Zosma56g00070, Zosma129g00290, Zosma68g00690, Zosma32g00720, Zosma175g00420, Zosma33g00540, Zosma16g01660, Zosma287g00200, Zosma60g00580, Zosma1g00560, Zosma38g00910, Zosma2g00610, Zosma70g00820, Zosma195g00220, Zosma28g00280, Zosma343g00030, Zosma85g00330, Zosma467g00180, Zosma1g01580, Zosma128g00130, Zosma37g00490,
Zosma147g00130, Zosma107g00300, Zosma117g00670, Zosma196g00480, Zosma30g01050, Zosma34g00270, Zosma23g01080, Zosma30g00170, Zosma56g00390, Zosma39g00280, Zosma52g00850, Zosma153g00090, Zosma79g00690, Zosma425g00040, Zosma124g00100, Zosma4g00120, Zosma116g00080, Zosma121g00750, Zosma3g01190, Zosma1g02940, Zosma93g00800, Zosma37g00990, Zosma148g00200, Zosma13g00530, Zosma303g00050,
Zosma374g00060, Zosma102g00150, Zosma517g00010, Zosma37g00580, Zosma18g00100, Zosma107g00440, Zosma111g00170, Zosma37g00800, Zosma22g01170, Zosma65g00960, Zosma182g00300, Zosma5g00340, Zosma425g00160, Zosma169g00380, Zosma16g01080, Zosma19g00310, Zosma16g00950, Zosma79g00590, Zosma78g00080, Zosma32g01020, Zosma75g00550, Zosma39g00050, Zosma12g00230, Zosma438g00030, Zosma115g00030,
Zosma214g00110, Zosma244g00080, Zosma41g01140, Zosma30g00700, Zosma37g00460, Zosma296g00100, Zosma52g01230, Zosma132g00220, Zosma41g00360, Zosma25g01450, Zosma22g00980, Zosma1g00970, Zosma237g00150, Zosma133g00040, Zosma125g00550, Zosma1g02760, Zosma161g00050, Zosma85g00220, Zosma35g00200, Zosma452g00080, Zosma74g00270, Zosma9g00310, Zosma86g00520, Zosma45g00720, Zosma1g01490,
Zosma129g00270, Zosma3142g00010, Zosma226g00240, Zosma15g00090, Zosma95g00220, Zosma147g00300, Zosma96g00140, Zosma23g00230, Zosma200g00080, Zosma2g03160, Zosma14g01230, Zosma111g00450, Zosma237g00090, Zosma5g02980, Zosma29g00540, Zosma381g00060, Zosma203g00080, Zosma249g00170, Zosma34g01290, Zosma28g00400, Zosma38g00270, Zosma47g00330, Zosma10g01600, Zosma244g00010, Zosma154g00050,
Zosma17g01330, Zosma81g00140, Zosma65g00520, Zosma116g00170, Zosma2g02880, Zosma112g00280, Zosma212g00090, Zosma10g00570, Zosma9g00570, Zosma317g00120, Zosma8g01800, Zosma44g01020, Zosma16g01630, Zosma80g00170, Zosma84g00580, Zosma89g01310, Zosma291g00060, Zosma6g02260, Zosma16g01710, Zosma107g00290, Zosma32g00930, Zosma172g00260, Zosma5g02150, Zosma2g01010, Zosma158g00110,
Zosma77g00750, Zosma27g01330, Zosma53g00550, Zosma16g00940, Zosma251g00020, Zosma235g00130, Zosma11g00430, Zosma15g01070, Zosma114g00200, Zosma381g00050, Zosma225g00230, Zosma38g00230, Zosma28g01120, Zosma69g00080, Zosma354g00100, Zosma166g00280, Zosma25g01180, Zosma87g00610, Zosma214g00430, Zosma290g00110, Zosma52g00780, Zosma75g00050, Zosma33g00470, Zosma30g01260, Zosma32g00210,
Zosma6g01310, Zosma23g00420, Zosma37g00820, Zosma294g00170, Zosma68g00040, Zosma180g00200, Zosma1g00790, Zosma122g00850, Zosma3g01450, Zosma226g00250, Zosma1g03790, Zosma281g00040, Zosma37g00620, Zosma89g00900, Zosma438g00020, Zosma43g00580, Zosma32g00290, Zosma4g00850, Zosma353g00040, Zosma92g00810, Zosma111g00250, Zosma82g00210, Zosma251g00070, Zosma6g01360, Zosma153g00140,
Zosma4g00400, Zosma20g00400, Zosma381g00030, Zosma53g00790, Zosma241g00360, Zosma26g00580, Zosma376g00050, Zosma44g00080, Zosma78g00570, Zosma35g00010, Zosma1g03870, Zosma175g00070, Zosma73g00040, Zosma202g00420, Zosma114g01090, Zosma13g01050, Zosma140g00190, Zosma28g00270, Zosma16g00230, Zosma11g01250, Zosma23g01400, Zosma206g00030, Zosma318g00120, Zosma159g00020, Zosma101g00370,
Zosma159g00330, Zosma81g01200, Zosma16g01170, Zosma117g00480, Zosma62g00060, Zosma29g00520, Zosma117g00650, Zosma4g01140, Zosma110g00290, Zosma215g00330, Zosma17g01250, Zosma64g00720, Zosma283g00080, Zosma107g00560, Zosma44g00610, Zosma162g00720, Zosma88g00770, Zosma161g00870, Zosma180g00060, Zosma38g00640, Zosma89g00470, Zosma3g01750, Zosma189g00320, Zosma91g00910, Zosma48g00180,
Zosma207g00240, Zosma42g00630, Zosma17g01210, Zosma46g00470, Zosma117g00490, Zosma145g00250, Zosma108g00170, Zosma2g03570, Zosma53g00800, Zosma11g00760, Zosma22g00480, Zosma123g00410, Zosma531g00060, Zosma107g00740, Zosma169g00240, Zosma32g00490, Zosma386g00040, Zosma89g00700, Zosma37g00690, Zosma95g00070, Zosma24g00810, Zosma185g00620, Zosma8216g00010, Zosma107g00050, Zosma225g00240,
Zosma228g00060, Zosma33g01350, Zosma58g00590, Zosma41g00050, Zosma1g03450, Zosma13g00630, Zosma43g00750, Zosma265g00160, Zosma113g00470, Zosma99g00370, Zosma46g00760, Zosma26g01080, Zosma153g00160, Zosma379g00140, Zosma182g00370, Zosma25g00560, Zosma185g00100, Zosma39g00020, Zosma125g00100, Zosma146g00560, Zosma81g00510, Zosma1g01840, Zosma390g00060, Zosma49g00020, Zosma231g00150,
Zosma7g01910, Zosma375g00200, Zosma19g01060, Zosma7g00040, Zosma20g00290, Zosma265g00110, Zosma87g00560, Zosma24g00560, Zosma74g00550, Zosma9g01680, Zosma345g00200, Zosma320g00110, Zosma6g01590, Zosma14g00090, Zosma166g00060, Zosma88g00010, Zosma96g00250, Zosma42g00700, Zosma19g00770, Zosma161g00570, Zosma14g00690, Zosma58g00970, Zosma65g00840, Zosma70g00620, Zosma69g00910,
Zosma33g00130, Zosma291g00170, Zosma10g01560, Zosma40g00670, Zosma180g00220, Zosma20g00420, Zosma79g00250, Zosma191g00100, Zosma23g01380, Zosma220g00060, Zosma3g02030, Zosma52g00930, Zosma390g00080, Zosma149g00390, Zosma74g00740, Zosma194g00060, Zosma383g00080, Zosma105g00140, Zosma1g02490, Zosma37g01180, Zosma77g00620, Zosma206g00100, Zosma29g01040, Zosma22g00570, Zosma246g00220,
Zosma71g00440, Zosma121g00160, Zosma25g00850, Zosma6g00640, Zosma149g00380, Zosma95g00330, Zosma487g00080, Zosma166g00430, Zosma76g00750, Zosma201g00180, Zosma5g02310, Zosma227g00010, Zosma1g04020, Zosma114g00510, Zosma86g00370, Zosma25g01510, Zosma22g00240, Zosma28g00250, Zosma91g00350, Zosma61g00090, Zosma43g00730, Zosma146g00810, Zosma388g00100, Zosma31g01450, Zosma4g00050,
Zosma20g00780, Zosma452g00120, Zosma7g00530, Zosma23g00180, Zosma441g00010, Zosma150g00350, Zosma17g00360, Zosma93g00070, Zosma29g00950, Zosma381g00110, Zosma195g00300, Zosma199g00120, Zosma327g00060, Zosma122g00690, Zosma113g00490, Zosma558g00050, Zosma39g00580, Zosma251g00080, Zosma35g00360, Zosma26g00480, Zosma376g00040, Zosma207g00150, Zosma393g00170, Zosma33g00920, Zosma87g01030,
Zosma132g00650, Zosma171g00040, Zosma75g00100, Zosma38g00570, Zosma34g01120, Zosma273g00090, Zosma5g02190, Zosma56g00360, Zosma22g01190, Zosma150g00240, Zosma3g01850, Zosma68g00240, Zosma52g01030, Zosma27g00320, Zosma74g01120, Zosma32g00950, Zosma181g00260, Zosma46g00080, Zosma5g01580, Zosma12g00170, Zosma11g00800, Zosma18g00330, Zosma44g01200, Zosma239g00280, Zosma54g00930,
Zosma11g00180, Zosma46g00340, Zosma215g00390, Zosma1g00860, Zosma97g00760, Zosma351g00120, Zosma64g00160, Zosma214g00120, Zosma172g00160, Zosma29g01110, Zosma36g00860, Zosma146g00400
